# ABC transporters - Corynebacterium sp. SCR221107
KEGG pathway cors02010
Organism: Corynebacterium sp. SCR221107 (Prokaryotes > Bacteria > Actinomycetota > Corynebacterium)
The steps and any description are KEGG's general ones. This genome's genes are matched to them by orthology.
Class: Environmental Information Processing > Membrane transport

## Interactions and regulation (reference wiring, genes placed by orthology)
* Orthophosphate is linked to the complex of pstB + pstA + pstC + pstS (relation type not given).
* Lipopolysaccharide is linked to the complex of PAB09_00885 [wzt] + PAB09_00890 [wzm] (relation type not given).
* Taurine is linked to the complex of PAB09_00765 [tauB] + PAB09_00030 [tauC]/PAB09_00755 [tauC] + PAB09_00035 [tauA]/PAB09_00760 [tauA] (relation type not given).
* Alkanesulfonate is linked to PAB09_00040 [ssuB] (relation type not given).
* Hemine is linked to the complex of PAB09_12950 [hrtA] + PAB09_04675 [hrtB]/PAB09_12955 [hrtB] (relation type not given).
* Fe3+ is linked to the complex of PAB09_05565 [afuC] + PAB09_05560 [afuB] + PAB09_05555 [afuA] (relation type not given).
* L-Glutamate is linked to the complex of gluA + PAB09_11695 [gluD] + PAB09_11700 [gluC] + PAB09_11705 [gluB] (relation type not given).
* Maltose/Maltodextrin is linked to ugpC (relation type not given).
* Galactose oligosaccharide/Cyclomaltodextrin/Maltodextrin is linked to the complex of ugpC + PAB09_02325 [ganQ] + PAB09_02320 [ganP] + PAB09_02315 [cycB] (relation type not given).
* L-Lysine is linked to the complex of PAB09_03880 [lysY] + PAB09_03870 [lysX1]/PAB09_03875 [lysX1] (relation type not given).
* Melibiose/Raffinose/Isomaltotriose is linked to ugpC (relation type not given).
* Mannitol/D-Sorbitol is linked to ugpC (relation type not given).
* D-Methionine is linked to the complex of PAB09_02850 [metN] + PAB09_02845 [metI] + PAB09_02855 [metQ] (relation type not given).
* Sucrose/Maltose/alpha,alpha-Trehalose is linked to ugpC (relation type not given).
* Oligopeptide is linked to the complex of PAB09_05140 [oppF] + PAB09_05135 [oppC] + PAB09_05130 [oppB] + PAB09_05125 [oppA] (relation type not given).
* alpha,alpha-Trehalose/Maltose is linked to the complex of PAB09_03075 [thuG] + PAB09_03080 [thuF] + PAB09_03085 [thuE] (relation type not given).
* Cellobiose is linked to ugpC (relation type not given).
* alpha-1,5-L-Arabinobiose/alpha-1,5-L-Arabinotriose/alpha-1,5-L-Arabinotetraose is linked to ugpC (relation type not given).
* Chitobiose is linked to ugpC (relation type not given).
* Coelichelin/Fe-enterobactin is linked to the complex of PAB09_06370 [fagD] + PAB09_06365 [fepD] + PAB09_06355 [fepC] + PAB09_06360 [fepG]/PAB09_11110 [fepG] (relation type not given).
* Fe(III)hydroxamate is linked to PAB09_12640 [fhuC] (relation type not given).
* D-Glucose/D-Mannose is linked to ugpC (relation type not given).
* Zinc cation/Manganese/Fe2+ is linked to the complex of PAB09_00870 [troB] + PAB09_00880 [troD] + PAB09_00875 [troC] + PAB09_00865 [troA] (relation type not given).
* Cobalt ion is linked to the complex of cbiQ + PAB09_04010 [cbiM] + PAB09_04025 [cbiO] + PAB09_04015 [cbiN] (relation type not given).
* Nickel is linked to the complex of cbiQ + PAB09_04010 [cbiM] + PAB09_04025 [cbiO] (relation type not given).
* Biotin is linked to the complex of PAB09_08085 [bioN] + PAB09_08080 [bioM] + PAB09_08075 [bioY] (relation type not given).
* Biotin is linked to the complex of PAB09_02385 [ecfT]/PAB09_05110 [ecfT]/PAB09_05440 [ecfT] + PAB09_08075 [bioY] (relation type not given).
* sn-Glycerol 3-phosphate is linked to the complex of ugpC + PAB09_00315 [ugpE] + PAB09_00320 [ugpA] + PAB09_00310 [ugpB] (relation type not given).

## Genes
* PAB09_00035: ABC transporter substrate-binding protein [K15551]
* PAB09_00760: ABC transporter substrate-binding protein [K15551]
* PAB09_00030: ABC transporter permease [K15552]
* PAB09_00755: ABC transporter permease [K15552]
* PAB09_00765: ABC transporter ATP-binding protein [K10831; EC 7.6.2.7]
* PAB09_00040: ABC transporter ATP-binding protein [K15555; EC 7.6.2.14]
* PAB09_05555: ABC transporter substrate-binding protein [K02012]
* PAB09_05560: iron ABC transporter permease [K02011]
* PAB09_05565: ABC transporter ATP-binding protein [K02010; EC 7.2.2.7]
* ugpC (PAB09_02130): (GenBank) sn-glycerol-3-phosphate ABC transporter ATP-binding protein UgpC [K10112; EC 7.5.2.-]
* PAB09_02315: extracellular solute-binding protein [K15770]
* PAB09_02320: sugar ABC transporter permease [K15771]
* PAB09_02325: sugar ABC transporter permease [K15772]
* PAB09_03085: ABC transporter substrate-binding protein [K10236]
* PAB09_03080: sugar ABC transporter permease [K10237]
* PAB09_03075: carbohydrate ABC transporter permease [K10238]
* PAB09_00310: ABC transporter substrate-binding protein [K05813]
* PAB09_00320: sugar ABC transporter permease [K05814]
* PAB09_00315: carbohydrate ABC transporter permease [K05815]
* ugpC (PAB09_00305): (GenBank) sn-glycerol-3-phosphate ABC transporter ATP-binding protein UgpC [K05816; EC 7.6.2.10]
* pstS (PAB09_10645): (GenBank) phosphate ABC transporter substrate-binding protein PstS [K02040]
* pstC (PAB09_10640): (GenBank) phosphate ABC transporter permease subunit PstC [K02037]
* pstA (PAB09_10635): (GenBank) phosphate ABC transporter permease PstA [K02038]
* pstB (PAB09_10630): (GenBank) phosphate ABC transporter ATP-binding protein PstB [K02036; EC 7.3.2.1]
* PAB09_11705: glutamate ABC transporter substrate-binding protein [K10005]
* PAB09_11700: amino acid ABC transporter permease [K10006]
* PAB09_11695: amino acid ABC transporter permease [K10007]
* gluA (PAB09_11710): (GenBank) glutamate ABC transporter ATP-binding protein GluA [K10008; EC 7.4.2.1]
* PAB09_03870: transporter substrate-binding domain-containing protein [K17073]
* PAB09_03875: amino acid ABC transporter permease [K17073]
* PAB09_03880: amino acid ABC transporter ATP-binding protein [K17076]
* PAB09_02855: MetQ/NlpA family ABC transporter substrate-binding protein [K02073]
* PAB09_02845: ABC transporter permease [K02072]
* PAB09_02850: methionine ABC transporter ATP-binding protein [K02071]
* PAB09_05125: ABC transporter substrate-binding protein [K15580]
* PAB09_05130: ABC transporter permease [K15581]
* PAB09_05135: ABC transporter permease [K15582]
* PAB09_05140: ABC transporter ATP-binding protein [K10823]
* PAB09_06370: iron-siderophore ABC transporter substrate-binding protein [K25286]
* PAB09_06365: iron ABC transporter permease [K23186]
* PAB09_06360: iron chelate uptake ABC transporter family permease subunit [K23187]
* PAB09_11110: iron chelate uptake ABC transporter family permease subunit [K23187]
* PAB09_06355: ABC transporter ATP-binding protein [K23188; EC 7.2.2.17, 7.2.2.-]
* PAB09_12640: ABC transporter ATP-binding protein [K10829; EC 7.2.2.16]
* PAB09_00865: metal ABC transporter substrate-binding protein [K11707]
* PAB09_00875: metal ABC transporter permease [K11708]
* PAB09_00880: metal ABC transporter permease [K11709]
* PAB09_00870: metal ABC transporter ATP-binding protein [K11710; EC 7.2.2.5]
* PAB09_04015: energy-coupling factor ABC transporter substrate-binding protein [K02009]
* PAB09_04010: energy-coupling factor ABC transporter permease [K02007]
* cbiQ (PAB09_04020): (GenBank) cobalt ECF transporter T component CbiQ [K02008]
* PAB09_04025: ABC transporter ATP-binding protein [K02006]
* PAB09_08075: biotin transporter BioY [K03523]
* PAB09_08085: energy-coupling factor transporter transmembrane protein EcfT [K16783]
* PAB09_08080: ABC transporter ATP-binding protein [K16784; EC 7.6.2.-]
* PAB09_02385: energy-coupling factor transporter transmembrane component T [K16785]
* PAB09_05110: energy-coupling factor transporter transmembrane component T [K16785]
* PAB09_05440: energy-coupling factor transporter transmembrane component T [K16785]
* PAB09_00890: ABC transporter permease [K09690]
* PAB09_00885: ABC transporter ATP-binding protein [K09691; EC 7.5.2.14]
* PAB09_04675: FtsX-like permease family protein [K09813]
* PAB09_12955: ABC transporter permease [K09813]
* PAB09_12950: ABC transporter ATP-binding protein [K09814; EC 7.6.2.-]
* ftsX (PAB09_03925): (GenBank) permease-like cell division protein FtsX [K09811]
* ftsE (PAB09_03920): (GenBank) cell division ATP-binding protein FtsE [K09812]
* PAB09_13075: ATP-binding cassette domain-containing protein [K16012]
* PAB09_13070: ATP-binding cassette domain-containing protein [K16013]
* PAB09_06345: ABC-F family ATP-binding cassette domain-containing protein [K18230]
